Tetrahydrofolate interconversion in Larkinella punicea

Class: One-carbon metabolism. Proteins placed by automatic annotation (unreviewed entries).

Member: glycine hydroxymethyltransferase (EC 2.1.2.1). Genes: glyA (DUE52_12140, A0A368JR03)
  (6R)-5,10-methylene-5,6,7,8-tetrahydrofolate + glycine + H2O = (6S)-5,6,7,8-tetrahydrofolate + L-serine [RHEA:15481]
Member: methylenetetrahydrofolate reductase (NADH) (EC 1.5.1.54); methylenetetrahydrofolate reductase [NAD(P)H] (EC 1.5.1.20). Genes: metF (DUE52_17560, A0A368JPV9)
  (6S)-5-methyl-5,6,7,8-tetrahydrofolate + NAD(+) = (6R)-5,10-methylene-5,6,7,8-tetrahydrofolate + NADH + H(+) [RHEA:19821]
Member: methylenetetrahydrofolate dehydrogenase (NADP(+)) (EC 1.5.1.5); methenyltetrahydrofolate cyclohydrolase (EC 3.5.4.9). Genes: folD (DUE52_27490, A0A368JHX4)
  (6R)-5,10-methylene-5,6,7,8-tetrahydrofolate + NADP(+) = (6R)-5,10-methenyltetrahydrofolate + NADPH [RHEA:22812]
  (6R)-5,10-methenyltetrahydrofolate + H2O = (6R)-10-formyltetrahydrofolate + H(+) [RHEA:23700]
